One subsystem of EMBL GEMs Staphylococcus microti DSM 22147, a genome-scale metabolic model of Staphylococcus microti DSM 22147: 3 reactions and 2 genes.
The model file names no subsystems; reactions are grouped by the subsystem or pathway that their identifiers have in BiGG, VMH, KEGG or MetaCyc, so a group may be only a fragment of its pathway.

reaction | equation | compartment | EC | gene rule | PMID
Acyl-CoA dehydrogenase (butanoyl-CoA) | Crotonoyl-CoA + H+ + NADH => Butanoyl-CoA + NAD+ | cytosol | 1.3.99.2 | WP_044359715.1 | -
Acyl-CoA dehydrogenase (hexanoyl-CoA) | H+ + Trans-Hex-2-enoyl-CoA + NADH => Hexanoyl-CoA (n-C6:0CoA) + NAD+ | cytosol | 1.3.1.44 | WP_044359715.1 | -
Fatty acid  CoA ligase  tetradecanoate | ATP + CoA + Tetradecanoate (n-C14:0) => AMP + Diphosphate + Tetradecanoyl-CoA (n-C14:0CoA) | cytosol | - | WP_044360430.1 | -

Subsystem: Fatty Acid Degradation